EMBL GEMs Maricaulis salignorans DSM 16077: Murein Biosynthesis
Organism: Maricaulis salignorans DSM 16077
12 reactions and 7 genes.
The model file names no subsystems; reactions are grouped by the subsystem or pathway that their identifiers have in BiGG, VMH, KEGG or MetaCyc, so a group may be only a fragment of its pathway.

reaction | equation | compartment | EC | gene rule | PMID
Murein D,D-carboxypeptidase (murein5p3p) (periplasm) | H2O + Two linked disacharide pentapeptide and tripeptide murein units (uncrosslinked, middle of chain) → D-Alanine + Two linked disacharide tetrapeptide and tripeptide murein units (uncrosslinked, middle of chain) | periplasm | 3.4.16.4 | WP_091767538.1 | -
Murein L,D-carboxypeptidase (murein4p3p) (periplasm) | H2O + Two linked disacharide tetrapeptide and tripeptide murein units (uncrosslinked, middle of chain) → D-Alanine + Two linked disacharide tripeptide murein units (uncrosslinked, middle of chain) | periplasm | 3.4.17.13 | - | -
Murein polymerizing transglycosylase | 2 Undecaprenyl-diphospho-N-acetylmuramoyl-(N-acetylglucosamine)-L-ala-D-glu-meso-2,6-diaminopimeloyl-D-ala-D-ala [cytosol] → 2 H+ [cytosol] + 2 Undecaprenyl diphosphate [cytosol] + Two linked disacharide pentapeptide murein units (uncrosslinked, middle of chain) [periplasm] | several | - | WP_091764966.1 or WP_091769804.1 or WP_091770884.1 or WP_091771827.1 or (WP_091769028.1 and WP_091771827.1) | -
Murein crosslinking transpeptidase 1A:(A2pm->D-ala) (periplasm) | Two linked disacharide pentapeptide murein units (uncrosslinked, middle of chain) → D-Alanine + Two disacharide linked murein units, pentapeptide crosslinked tetrapeptide (A2pm->D-ala) (middle of chain) | periplasm | - | WP_091764966.1 or WP_091769725.1 or WP_091769804.1 | -
Murein D,D-carboxypeptidase (murein5px4p) (periplasm) | H2O + Two disacharide linked murein units, pentapeptide crosslinked tetrapeptide (A2pm->D-ala) (middle of chain) → D-Alanine + Two disacharide linked murein units, tetrapeptide corsslinked tetrapeptide (A2pm->D-ala) (middle of chain) | periplasm | 3.4.16.4 | WP_091767538.1 | -
Murein crosslinking transpeptidase 1B:(A2pm->A2pm) (periplasm) | Two linked disacharide pentapeptide murein units (uncrosslinked, middle of chain) → D-Alanyl-D-alanine + Two disacharide linked murein units, pentapeptide corsslinked tripeptide (A2pm->A2pm) (middle of chain) | periplasm | - | WP_091764966.1 or WP_091769725.1 | -
Murein D,D-carboxypeptidase (murein5p5p) (periplasm) | H2O + Two linked disacharide pentapeptide murein units (uncrosslinked, middle of chain) → D-Alanine + Two linked disacharide pentapeptide and tetrapeptide murein units (uncrosslinked, middle of chain) | periplasm | 3.4.16.4 | WP_091767538.1 | -
Murein D,D-carboxypeptidase (murein5p4p) (periplasm) | H2O + Two linked disacharide pentapeptide and tetrapeptide murein units (uncrosslinked, middle of chain) → D-Alanine + Two linked disacharide tetrapeptide murein units (uncrosslinked, middle of chain) | periplasm | 3.4.16.4 | WP_091767538.1 | -
Murein L,D-carboxypeptidase (murein4p4p) (periplasm) | H2O + Two linked disacharide tetrapeptide murein units (uncrosslinked, middle of chain) → D-Alanine + Two linked disacharide tetrapeptide and tripeptide murein units (uncrosslinked, middle of chain) | periplasm | 3.4.17.13 | - | -
Murein polymerizing transglycosylase 2 (three linked units) | Undecaprenyl-diphospho-N-acetylmuramoyl-(N-acetylglucosamine)-L-ala-D-glu-meso-2,6-diaminopimeloyl-D-ala-D-ala [cytosol] + Two linked disacharide pentapeptide murein units (uncrosslinked, middle of chain) [periplasm] → H+ [cytosol] + Undecaprenyl diphosphate [cytosol] + Three linked disacharide pentapeptide murein units (uncrosslinked, middle of chain) [periplasm] | several | - | WP_091764966.1 or WP_091771827.1 or (WP_091769028.1 and WP_091771827.1) | -
Murein crosslinking transpeptidase 1A:(A2pm->D-ala) (periplasm) | Three linked disacharide pentapeptide murein units (uncrosslinked, middle of chain) → 2 D-Alanine + Three disacharide linked murein units (pentapeptide crosslinked tetrapeptide (A2pm->D-ala) tetrapeptide corsslinked tetrapeptide (A2pm->D-ala)) (middle of chain) | periplasm | - | WP_091764966.1 or WP_091769725.1 or WP_091769804.1 | -
Murein D,D-carboxypeptidase (murein5px4px4p) (periplasm) | H2O + Three disacharide linked murein units (pentapeptide crosslinked tetrapeptide (A2pm->D-ala) tetrapeptide corsslinked tetrapeptide (A2pm->D-ala)) (middle of chain) → D-Alanine + Three disacharide linked murein units (tetrapeptide crosslinked tetrapeptide (A2pm->D-ala) & tetrapeptide corsslinked tetrapeptide (A2pm->D-ala)) (middle of chain) | periplasm | 3.4.16.4 | WP_091767538.1 | -

Genes: WP_091764966.1, WP_091769725.1, WP_091769804.1, WP_091767538.1, WP_091770884.1, WP_091771827.1, WP_091769028.1